Peptidoglycan biosynthesis in Blautia intestinalis
Subsystem of 2763028.3 (emmamglass/ProbioticsAndWomensHealth), a genome-scale metabolic model of Blautia intestinalis. It holds 8 reactions and 10 genes.
The model file names no subsystems; reactions are grouped by the subsystem or pathway that their identifiers have in BiGG, VMH, KEGG or MetaCyc, so a group may be only a fragment of its pathway.
The model names genes by KEGG entries, such as halk:CUU95_12670. These are probably homologs, not this organism's own genes.

1. Udp-N-Acetylmuramoyl-L-Alanyl-D-Glutamyl-L-Lysine:Alanyl-D-Alanine Ligase (Adp-Forming) (rxn03140_c), EC 6.3.2.10
   UDP-N-acetylmuramoyl-L-alanyl-D-glutamyl-L-lysine + ATP + Ala-Ala ⇌ UDP-N-acetylmuramoyl-L-alanyl-D-glutamyl-L-lysyl-D-alanyl-D-alanine + ADP + Phosphate + H+  (cytosol)
   Genes: halk:CUU95_12670 or dsf:UWK_01734 or slac:SKTS_14590 or rob:CK5_15220

2. Undecaprenyl-diphosphate phosphohydrolase (rxn03901_c), EC 3.6.1.27
   Bactoprenyl diphosphate + H2O → Phosphate + 2 H+ + Undecaprenylphosphate  (cytosol)
   Genes: rob:CK5_27890 or rob:CK5_34110 or byl:A4V09_11710

3. Udpmurac(Oyl-L-Ala-D-Gamma-Glu-L-Lys-D-Ala-D-Ala):Undecaprenyl-Phosphate Phospho-N-Acetylmuramoyl-Pentapeptide-Transferase (rxn03903_c), EC 2.7.8.13
   Undecaprenylphosphate + UDPMurAc(oyl-L-Ala-D-gamma-Glu-L-Lys-D-Ala-D-Ala) ⇌ MurAc(oyl-L-Ala-D-gamma-Glu-L-Lys-D-Ala-D-Ala)-diphospho- undecaprenol + UMP  (cytosol)
   Genes: rob:CK5_17590

4. Udp-N-Acetylmuramoyl-L-Alanyl-Gamma-D-Glutamyl-Meso-2,6-Diaminopimeloyl-D-Alanyl-D-Alanine:Undecaprenyl-Phosphate Phospho-N-Acetylmuramoyl-Pentapeptide-Transferase (rxn03904_c), EC 2.7.8.13
   UDP-N-acetylmuramoyl-L-alanyl-D-glutamyl-6-carboxy-L-lysyl-D-alanyl- D-alanine + Undecaprenylphosphate ⇌ Undecaprenyl-diphospho-N-acetylmuramoyl-L-alanyl-D-glutamyl-meso-2-6-diaminopimeloyl-D-alanyl-D-alanine + UMP  (cytosol)
   Genes: rob:CK5_17590

5. Udp-N-Acetyl-D-Glucosamine:Undecaprenyl-Diphospho-N-Acetylmuramoyl-L-Alanyl-Gamma-D-Glutamyl-Meso-2,6-Diaminopimeloyl-D-Alanyl-D-Alanine 4-Beta-N-Acetylglucosaminlytransferase (rxn03408_c), EC 2.4.1.227
   Undecaprenyl-diphospho-N-acetylmuramoyl-L-alanyl-D-glutamyl-meso-2-6-diaminopimeloyl-D-alanyl-D-alanine + UDP-N-acetylglucosamine ⇌ Undecaprenyl-diphospho-N-acetylmuramoyl--N-acetylglucosamine-L-ala-D-glu-meso-2-6-diaminopimeloyl-D-ala-D-ala + UDP  (cytosol)
   Genes: rob:CK5_02150 or lxy:O159_16300

6. Udp-N-Acetyl-D-Glucosamine:N-Acetyl-Alpha-D-Muramyl(Oyl-L-Ala-Gamma-D-Glu-L-Lys-D-Ala-D-Ala)-Diphosphoundecaprenol 4-Beta-N-Acetylglucosaminlytransferase (rxn03933_c), EC 2.4.1.227
   UDP-N-acetylglucosamine + MurAc(oyl-L-Ala-D-gamma-Glu-L-Lys-D-Ala-D-Ala)-diphospho- undecaprenol ⇌ Undecaprenyl-diphospho-N-acetylmuramoyl-(N-acetylglucosamine)-L-alanyl-gamma-D-glutamyl-L-lysyl-D-alanyl-D-alanine + UDP  (cytosol)
   Genes: rob:CK5_02150 or lxy:O159_16300

7. UDP-N-acetylmuramoyl-L-alanyl-D-glutamate:L-lysine ligase (rxn02010_c), EC 6.3.2.7
   ATP + L-Lysine + UDP-N-acetylmuramoyl-L-alanyl-D-glutamate → UDP-N-acetylmuramoyl-L-alanyl-gamma-D-glutamyl-L-lysine + ADP + Phosphate + H+  (cytosol)

8. UDP-N-acetylmuramoyl-L-alanyl-D-glutamyl-L-lysine:alanyl-D-alanine (rxn03141_c), EC 6.3.2.10
   ATP + Ala-Ala + UDP-N-acetylmuramoyl-L-alanyl-gamma-D-glutamyl-L-lysine → UDPMurAc(oyl-L-Ala-D-gamma-Glu-L-Lys-D-Ala-D-Ala) + ADP + Phosphate + H+  (cytosol)

Genes: rob:CK5_17590, halk:CUU95_12670, dsf:UWK_01734, slac:SKTS_14590, rob:CK5_15220, rob:CK5_02150, lxy:O159_16300, rob:CK5_27890, rob:CK5_34110, byl:A4V09_11710